Organism: [Collinsella] massiliensis. Proteins placed by automatic annotation (unreviewed entries).

Sub-pathway: L-serine from 3-phospho-D-glycerate
Step 1 of 3: phosphoglycerate dehydrogenase (EC 1.1.1.95); 2-oxoglutarate reductase (EC 1.1.1.399). Genes: B5G02_06130 (A0A1Y3Y2F3)
  (2R)-3-phosphoglycerate + NAD(+) = 3-phosphooxypyruvate + NADH + H(+) [RHEA:12641]
  (R)-2-hydroxyglutarate + NAD(+) = 2-oxoglutarate + NADH + H(+) [RHEA:49612]
Step 2 of 3: phosphoserine transaminase (EC 2.6.1.52). Genes: serC (B5G02_06125, A0A1Y3XZE7)
  O-phospho-L-serine + 2-oxoglutarate = 3-phosphooxypyruvate + L-glutamate [RHEA:14329]
  4-(phosphooxy)-L-threonine + 2-oxoglutarate = (R)-3-hydroxy-2-oxo-4-phosphooxybutanoate + L-glutamate [RHEA:16573]

Pathway: L-serine biosynthesis (amino-acid biosynthesis) in [Collinsella] massiliensis.
